One subsystem of EMBL GEMs Gordonia kroppenstedtii DSM 45133 NP8 5, a genome-scale metabolic model of Gordonia kroppenstedtii DSM 45133 NP8 5: 14 reactions and 12 genes.
The model file names no subsystems; reactions are grouped by the subsystem or pathway that their identifiers have in BiGG, VMH, KEGG or MetaCyc, so a group may be only a fragment of its pathway.

- H+ + 2 Pyruvate => (S)-2-Acetolactate + CO2 in the cytosol. Acetolactate synthase (EC 2.2.1.6), encoded by WP_018178951.1 and WP_018178952.1.
- (R)-2,3-Dihydroxy-3-methylbutanoate => 3-Methyl-2-oxobutanoate + H2O in the cytosol. Dihydroxy-acid dehydratase (2,3-dihydroxy-3-methylbutanoate) (EC 4.2.1.9), encoded by WP_018177620.1 or WP_026303476.1.
- 3-Methyl-2-oxobutanoate + Acetyl-CoA + H2O => 3-Carboxy-3-hydroxy-4-methylpentanoate + CoA + H+ in the cytosol. 2-isopropylmalate synthase (EC 2.3.3.13), encoded by WP_018180297.1.
- 2-Isopropylmaleate + H2O <=> 3-Carboxy-3-hydroxy-4-methylpentanoate in the cytosol. 2-isopropylmalate hydratase (EC 4.2.1.33), encoded by WP_018177119.1 and WP_043449940.1.
- 2-Oxoglutarate + L-Valine <=> 3-Methyl-2-oxobutanoate + L-Glutamate in the cytosol. Valine transaminase (EC 2.6.1.6), encoded by WP_018180074.1.
- 2-Oxoglutarate + L-Isoleucine <=> (S)-3-Methyl-2-oxopentanoate + L-Glutamate in the cytosol. Isoleucine transaminase (EC 2.6.1.42), encoded by WP_018180074.1.
- 2-Oxoglutarate + L-Leucine <=> 4-Methyl-2-oxopentanoate + L-Glutamate in the cytosol. Leucine transaminase (EC 2.6.1.67), encoded by WP_018180074.1.
- 3-Carboxy-2-hydroxy-4-methylpentanoate + NAD+ => 3-Carboxy-4-methyl-2-oxopentanoate + H+ + NADH in the cytosol. 3-isopropylmalate dehydrogenase (EC 1.1.1.85), encoded by WP_018178946.1.
- 3-Carboxy-4-methyl-2-oxopentanoate + H+ => 4-Methyl-2-oxopentanoate + CO2 in the cytosol. 2-Oxo-4-methyl-3-carboxypentanoate decarboxylation (EC 1.1.1.85), spontaneous (no gene).
- 3-Carboxy-2-hydroxy-4-methylpentanoate <=> 2-Isopropylmaleate + H2O in the cytosol. 3-isopropylmalate dehydratase (EC 4.2.1.33), encoded by WP_018177119.1 and WP_043449940.1.
- L-Threonine => 2-Oxobutanoate + Ammonium in the cytosol. L-threonine deaminase (EC 4.3.1.19), encoded by WP_026303154.1 or WP_051092820.1.
- 2-Oxobutanoate + H+ + Pyruvate => (S)-2-Aceto-2-hydroxybutanoate + CO2 in the cytosol. 2-aceto-2-hydroxybutanoate synthase (EC 2.2.1.6), no gene assigned.
- (S)-2-Aceto-2-hydroxybutanoate + H+ + NADPH <=> (R)-2,3-Dihydroxy-3-methylpentanoate + NADP+ in the cytosol. Ketol-acid reductoisomerase (2-Acetolactate) (EC 1.1.1.86), encoded by WP_018178950.1.
- (R)-2,3-Dihydroxy-3-methylpentanoate => (S)-3-Methyl-2-oxopentanoate + H2O in the cytosol. Dihydroxy-acid dehydratase (2,3-dihydroxy-3-methylpentanoate) (EC 4.2.1.9), encoded by WP_018177620.1 or WP_026303476.1.

Genes: WP_018178951.1, WP_018178952.1, WP_018177620.1, WP_026303476.1, WP_018180074.1, WP_018178946.1, WP_018177119.1, WP_043449940.1, WP_018180297.1, WP_018178950.1, WP_026303154.1, WP_051092820.1

Subsystem: Valine, leucine, and isoleucine metabolism